A KEGG organism pathway
Organism: Vibrio gazogenes (Prokaryotes > Bacteria > other Gammaproteobacteria > Vibrio)
Genes are placed on KEGG's reference pathway by orthology. The organism may not use every step.

[Reaction sequence 1 (genes listed for only part of it)]
1. GTP => Formamidopyrimidine nucleoside triphosphate. GTP + H2O <=> Formamidopyrimidine nucleoside triphosphate (R00428, EC 3.5.4.16). Catalysed by GTP cyclohydrolase IA: BSQ33_17555.
2. Formamidopyrimidine nucleoside triphosphate => 2,5-Diaminopyrimidine nucleoside triphosphate. Formamidopyrimidine nucleoside triphosphate + H2O <=> 2,5-Diaminopyrimidine nucleoside triphosphate + Formate (R05046, EC 3.5.4.16). Catalysed by GTP cyclohydrolase IA: BSQ33_17555.
3. 2,5-Diaminopyrimidine nucleoside triphosphate <=> 2,5-Diamino-6-(5'-triphosphoryl-3',4'-trihydroxy-2'-oxopentyl)-amino-4-oxopyrimidine (R05048, EC 3.5.4.16). Catalysed by GTP cyclohydrolase IA: BSQ33_17555.
4. 2,5-Diamino-6-(5'-triphosphoryl-3',4'-trihydroxy-2'-oxopentyl)-amino-4-oxopyrimidine => 7,8-Dihydroneopterin 3'-triphosphate. 7,8-Dihydroneopterin 3'-triphosphate + H2O <=> 2,5-Diamino-6-(5'-triphosphoryl-3',4'-trihydroxy-2'-oxopentyl)-amino-4-oxopyrimidine (R04639, EC 3.5.4.16). Catalysed by GTP cyclohydrolase IA: BSQ33_17555.
5. 7,8-Dihydroneopterin 3'-triphosphate => Dihydroneopterin phosphate. Reaction R04638. No gene is listed for this step.
6. Dihydroneopterin phosphate => 7,8-Dihydroneopterin. Reaction R04621. No gene is listed for this step.
- Alternative to steps 5-6: 7,8-Dihydroneopterin 3'-triphosphate => 7,8-Dihydroneopterin. 7,8-Dihydroneopterin 3'-triphosphate + 3 H2O <=> 7,8-Dihydroneopterin + 3 Orthophosphate (R04620, EC 3.1.3.1). Catalysed by alkaline phosphatase: BSQ33_20785; alkaline phosphatase D: BSQ33_16995.
7. 7,8-Dihydroneopterin => 6-(Hydroxymethyl)-7,8-dihydropterin. 7,8-Dihydroneopterin <=> Glycolaldehyde + 6-(Hydroxymethyl)-7,8-dihydropterin (R03504, EC 4.1.2.25). Catalysed by 7,8-dihydroneopterin aldolase/epimerase/oxygenase: folB (BSQ33_05730).
8. 6-(Hydroxymethyl)-7,8-dihydropterin => 6-Hydroxymethyl-7,8-dihydropterin diphosphate. ATP + 6-(Hydroxymethyl)-7,8-dihydropterin <=> AMP + 6-Hydroxymethyl-7,8-dihydropterin diphosphate (R03503, EC 2.7.6.3). Catalysed by 2-amino-4-hydroxy-6-hydroxymethyldihydropteridine diphosphokinase: BSQ33_05725, BSQ33_11695.
9. From the product of step 7: 6-(Hydroxymethyl)-7,8-dihydropterin => Dihydropteroate. 6-(Hydroxymethyl)-7,8-dihydropterin + 4-Aminobenzoate <=> Dihydropteroate + H2O (R03066, EC 2.5.1.15). Catalysed by dihydropteroate synthase: BSQ33_11810.
10. From the product of step 8: 6-Hydroxymethyl-7,8-dihydropterin diphosphate => Dihydropteroate. 6-Hydroxymethyl-7,8-dihydropterin diphosphate + 4-Aminobenzoate <=> Diphosphate + Dihydropteroate (R03067, EC 2.5.1.15). Catalysed by dihydropteroate synthase: BSQ33_11810.
11. Dihydropteroate => Dihydrofolate. ATP + Dihydropteroate + L-Glutamate <=> ADP + Orthophosphate + Dihydrofolate (R02237, EC 6.3.2.12, 6.3.2.17). Catalysed by dihydrofolate synthase / folylpolyglutamate synthase: BSQ33_13820.
12. Dihydrofolate <=> Tetrahydrofolate. Tetrahydrofolate + NAD+ <=> Dihydrofolate + NADH + H+ (R00936, EC 1.5.1.3). Catalysed by dihydrofolate reductase: BSQ33_06485. Alternatively: Tetrahydrofolate + NADP+ <=> Dihydrofolate + NADPH + H+ (R00939, EC 1.5.1.3). Catalysed by dihydrofolate reductase: BSQ33_06485.

[Reaction sequence 2]
1. GTP => Formamidopyrimidine nucleoside triphosphate. Reaction R00428 (BSQ33_17555), as in step 1 of reaction sequence 1.
2. Formamidopyrimidine nucleoside triphosphate => 2,5-Diaminopyrimidine nucleoside triphosphate. Reaction R05046 (BSQ33_17555), as in step 2 of reaction sequence 1.
3. 2,5-Diaminopyrimidine nucleoside triphosphate => 2,5-Diamino-6-(5'-triphosphoryl-3',4'-trihydroxy-2'-oxopentyl)-amino-4-oxopyrimidine. Reaction R05048 (BSQ33_17555), as in step 3 of reaction sequence 1.
4. 2,5-Diamino-6-(5'-triphosphoryl-3',4'-trihydroxy-2'-oxopentyl)-amino-4-oxopyrimidine => 7,8-Dihydroneopterin 3'-triphosphate. Reaction R04639 (BSQ33_17555), as in step 4 of reaction sequence 1.
5. 7,8-Dihydroneopterin 3'-triphosphate => 6-Carboxy-5,6,7,8-tetrahydropterin. 7,8-Dihydroneopterin 3'-triphosphate + H2O <=> 6-Carboxy-5,6,7,8-tetrahydropterin + Acetaldehyde + Triphosphate (R09959, EC 4.1.2.50). Catalysed by 6-pyruvoyltetrahydropterin/6-carboxytetrahydropterin synthase: BSQ33_01550.
6. 6-Carboxy-5,6,7,8-tetrahydropterin => 7-Carboxy-7-carbaguanine. 6-Carboxy-5,6,7,8-tetrahydropterin <=> 7-Carboxy-7-carbaguanine + Ammonia (R10002, EC 4.3.99.3). Catalysed by 7-carboxy-7-deazaguanine synthase: BSQ33_01440.
7. 7-Carboxy-7-carbaguanine => 7-Cyano-7-carbaguanine. 2 ATP + Ammonia + 7-Carboxy-7-carbaguanine <=> 2 AMP + 2 Diphosphate + 7-Cyano-7-carbaguanine (R09978, EC 6.3.4.20). Catalysed by 7-cyano-7-deazaguanine synthase: BSQ33_01435.
8. 7-Cyano-7-carbaguanine => 7-Aminomethyl-7-carbaguanine. 7-Aminomethyl-7-carbaguanine + 2 NADP+ <=> 7-Cyano-7-carbaguanine + 2 NADPH + 2 H+ (R07605, EC 1.7.1.13). Catalysed by 7-cyano-7-deazaguanine reductase: BSQ33_13505, BSQ33_08450.

[Reaction sequence 3]
1. GTP => (8S)-3',8-Cyclo-7,8-dihydroguanosine 5'-triphosphate. GTP + S-Adenosyl-L-methionine + Reduced acceptor <=> (8S)-3',8-Cyclo-7,8-dihydroguanosine 5'-triphosphate + 5'-Deoxyadenosine + L-Methionine + Acceptor (R09394, EC 4.1.99.22). Catalysed by GTP 3',8-cyclase: moaA (BSQ33_13950).
2. (8S)-3',8-Cyclo-7,8-dihydroguanosine 5'-triphosphate => Precursor Z. (8S)-3',8-Cyclo-7,8-dihydroguanosine 5'-triphosphate + H2O <=> Precursor Z + Diphosphate (R11372, EC 4.6.1.17). Catalysed by cyclic pyranopterin monophosphate synthase: BSQ33_13960.
3. Precursor Z => Molybdopterin. Precursor Z + 2 Thiocarboxy-[sulfur-carrier protein] <=> Molybdopterin + 2 Sulfur-carrier protein (R09395, EC 2.8.1.12). Catalysed by molybdopterin synthase catalytic subunit: BSQ33_13970.
4. Molybdopterin => Adenylated molybdopterin. ATP + Molybdopterin <=> Diphosphate + Adenylated molybdopterin (R09726, EC 2.7.7.75). Catalysed by molybdopterin adenylyltransferase: BSQ33_13955.
5. Adenylated molybdopterin => Molybdoenzyme molybdenum cofactor. Adenylated molybdopterin + Molybdate <=> Molybdoenzyme molybdenum cofactor + AMP + H2O (R09735, EC 2.10.1.1). Catalysed by molybdopterin molybdotransferase: BSQ33_17560.

[Further reactions]
- GTP => 2,5-Diamino-6-(5-phospho-D-ribosylamino)pyrimidin-4(3H)-one. GTP + 4 H2O <=> Formate + 2,5-Diamino-6-(5-phospho-D-ribosylamino)pyrimidin-4(3H)-one + 2 Orthophosphate (R00425, EC 3.5.4.25). Catalysed by GTP cyclohydrolase II: BSQ33_00555; 3,4-dihydroxy 2-butanone 4-phosphate synthase / GTP cyclohydrolase II: BSQ33_04805.
- 7,8-Dihydroneopterin 3'-triphosphate => 6-Pyruvoyltetrahydropterin. 7,8-Dihydroneopterin 3'-triphosphate <=> 6-Pyruvoyltetrahydropterin + Triphosphate (R04286, EC 4.2.3.12). Catalysed by 6-pyruvoyltetrahydropterin/6-carboxytetrahydropterin synthase: BSQ33_01550.
- 7,8-Dihydroneopterin => 7,8-Dihydroxanthopterin. 7,8-Dihydroneopterin + Oxygen <=> 7,8-Dihydroxanthopterin + Formate + Glycolaldehyde (R11037, EC 1.13.11.81). Catalysed by 7,8-dihydroneopterin aldolase/epimerase/oxygenase: folB.
- 7,8-Dihydroneopterin <=> 7,8-Dihydromonapterin (R11073, EC 5.1.99.8). Catalysed by 7,8-dihydroneopterin aldolase/epimerase/oxygenase: folB.
- Dihydrofolate <=> Folate. Dihydrofolate + NAD+ <=> Folate + NADH + H+ (R02235, EC 1.5.1.3). Catalysed by dihydrofolate reductase: BSQ33_06485.
- Folate => Tetrahydrofolate. Tetrahydrofolate + 2 NAD+ <=> Folate + 2 NADH + 2 H+ (R00937, EC 1.5.1.3). Catalysed by dihydrofolate reductase: BSQ33_06485.
- Tetrahydrofolate <=> THF-L-glutamate. ATP + Tetrahydrofolate + L-Glutamate <=> ADP + Orthophosphate + THF-L-glutamate (R00942, EC 6.3.2.17). Catalysed by dihydrofolate synthase / folylpolyglutamate synthase: BSQ33_13820.
- Folate => Tetrahydrofolate. Tetrahydrofolate + 2 NADP+ <=> Folate + 2 NADPH + 2 H+ (R00940, EC 1.5.1.3). Catalysed by dihydrofolate reductase: BSQ33_06485.
- Dihydrofolate <=> Folate. Dihydrofolate + NADP+ <=> Folate + NADPH + H+ (R02236, EC 1.5.1.3). Catalysed by dihydrofolate reductase: BSQ33_06485.
- 7,8-Dihydrobiopterin => Tetrahydrobiopterin. Tetrahydrobiopterin + NADP+ <=> 7,8-Dihydrobiopterin + NADPH + H+ (R11765, EC 1.5.1.3). Catalysed by dihydrofolate reductase: BSQ33_06485.
- Molybdoenzyme molybdenum cofactor => Guanylyl molybdenum cofactor. Molybdoenzyme molybdenum cofactor + GTP <=> Guanylyl molybdenum cofactor + Diphosphate (R11581, EC 2.7.7.77). Catalysed by molybdenum cofactor guanylyltransferase: BSQ33_01115.
- Chorismate => 4-Amino-4-deoxychorismate. Chorismate + L-Glutamine <=> 4-Amino-4-deoxychorismate + L-Glutamate (R01716, EC 2.6.1.85). Catalysed by para-aminobenzoate synthetase component II: BSQ33_10480; para-aminobenzoate synthetase component I: pabB (BSQ33_01530).
- 4-Amino-4-deoxychorismate => 4-Aminobenzoate. 4-Amino-4-deoxychorismate <=> 4-Aminobenzoate + Pyruvate (R05553, EC 4.1.3.38). Catalysed by 4-amino-4-deoxychorismate lyase: BSQ33_14225.
- THF-polyglutamate <=> THF-polyglutamate. ATP + THF-polyglutamate(n) + L-Glutamate <=> ADP + Orthophosphate + THF-polyglutamate(n+1) (R04241, EC 6.3.2.17). Catalysed by dihydrofolate synthase / folylpolyglutamate synthase: BSQ33_13820.

[Compounds on the reference map, across all species]
GTP; Tetrahydrofolate; 5-Phospho-alpha-D-ribose 1-diphosphate; 4-Hydroxybenzoate; Chorismate; Glycolaldehyde; Dihydrobiopterin; Tetrahydrobiopterin; Dihydrofolate; Folate; 4-Aminobenzoate; Sepiapterin; Dihydropteroate; 5,6,7,8-Tetrahydromethanopterin; 6-(Hydroxymethyl)-7,8-dihydropterin; 2,5-Diamino-6-(5-phospho-D-ribosylamino)pyrimidin-4(3H)-one; Pyrimidodiazepine; 7,8-Dihydrobiopterin; THF-polyglutamate; 6-Pyruvoyltetrahydropterin; 6-Lactoyl-5,6,7,8-tetrahydropterin; 6-Hydroxymethyl-7,8-dihydropterin diphosphate; 7,8-Dihydroneopterin; 7,8-Dihydroneopterin 3'-triphosphate; Formamidopyrimidine nucleoside triphosphate; 2,5-Diaminopyrimidine nucleoside triphosphate; Molybdopterin; Dihydroneopterin phosphate; Neopterin; 7,8-Dihydromethanopterin; 2,5-Diamino-6-(5'-triphosphoryl-3',4'-trihydroxy-2'-oxopentyl)-amino-4-oxopyrimidine; Biopterin; THF-L-glutamate; 4-Amino-4-deoxychorismate; 4a-Hydroxytetrahydrobiopterin; 7-Cyano-7-carbaguanine; 7-Aminomethyl-7-carbaguanine; Molybdoenzyme molybdenum cofactor; Precursor Z; Tetrahydrosarcinapterin; Adenylated molybdopterin; Guanylyl molybdenum cofactor; 6-Carboxy-5,6,7,8-tetrahydropterin; 7-Carboxy-7-carbaguanine; L-threo-Tetrahydrobiopterin; 4-(beta-D-Ribofuranosyl)aniline 5'-phosphate; N-[(7,8-Dihydropterin-6-yl)methyl]-4-(beta-D-ribofuranosyl)aniline 5'-phosphate; 7,8-Dihydroneopterin 2'-phosphate; 7,8-Dihydroneopterin 2',3'-cyclic phosphate; 5,6,7,8-Tetrahydromonapterin; 7,8-Dihydromonapterin; 7,8-Dihydroxanthopterin; 7,8-Dihydromonapterin 3'-triphosphate; 4-(beta-D-Ribofuranosyl)phenol 5'-phosphate; (8S)-3',8-Cyclo-7,8-dihydroguanosine 5'-triphosphate; Cytidylyl molybdenum cofactor; Thio-molybdenum cofactor; 6-(1'-Hydroxy-2'-oxopropyl)-tetrahydropterin

The pathway described above: Folate biosynthesis - Vibrio gazogenes
KEGG pathway vga00790
Class: Metabolism > Metabolism of cofactors and vitamins

[Modules complete in this genome]
- Tetrahydrofolate biosynthesis, GTP => THF (M00126)
- Molybdenum cofactor biosynthesis, GTP => molybdenum cofactor (M00880)
- PreQ1 biosynthesis, GTP => 7-Aminomethyl-7-deazaguanine (M00988)

[Related pathways]
- Purine metabolism; Benzoate degradation; Phenylalanine, tyrosine and tryptophan biosynthesis; One carbon pool by folate; Methane metabolism
